Adenosylcobalamin biosynthesis in Paraburkholderia megapolitana

Class: Cofactor biosynthesis. Proteins placed by automatic annotation (unreviewed entries).

Sub-pathway: cob(II)yrinate a,c-diamide from precorrin-2 (aerobic route)
Step 1 of 10: precorrin-2 C(20)-methyltransferase (EC 2.1.1.130). Genes: SAMN05192543_10142 (A0A1I3D082)
  precorrin-2 + S-adenosyl-L-methionine = precorrin-3A + S-adenosyl-L-homocysteine + H(+) [RHEA:16841]

Sub-pathway: adenosylcobalamin from cob(II)yrinate a,c-diamide
Step 2 of 7: corrinoid adenosyltransferase (EC 2.5.1.17). Genes: SAMN05192543_10131 (A0A1I3D0B8)
  2 cob(II)alamin + reduced [electron-transfer flavoprotein] + 2 ATP = 2 adenosylcob(III)alamin + 2 triphosphate + oxidized [electron-transfer flavoprotein] + 3 H(+) [RHEA:28671]
  2 cob(II)yrinate a,c diamide + reduced [electron-transfer flavoprotein] + 2 ATP = 2 adenosylcob(III)yrinate a,c-diamide + 2 triphosphate + oxidized [electron-transfer flavoprotein] + 3 H(+) [RHEA:11528]
Step 5 of 7: adenosylcobinamide-phosphate guanylyltransferase (EC 2.7.7.62); adenosylcobinamide kinase (EC 2.7.1.156). Genes: SAMN05192543_102894 (A0A1I3H877)
  adenosylcob(III)inamide phosphate + GTP + H(+) = adenosylcob(III)inamide-GDP + diphosphate [RHEA:22712]
  adenosylcob(III)inamide + GTP = adenosylcob(III)inamide phosphate + GDP + H(+) [RHEA:15765]
  adenosylcob(III)inamide + ATP = adenosylcob(III)inamide phosphate + ADP + H(+) [RHEA:15769]
Step 7 of 7: adenosylcobinamide-GDP ribazoletransferase (EC 2.7.8.26). Genes: cobS (SAMN05192543_102889, A0A1I3H837)
  alpha-ribazole + adenosylcob(III)inamide-GDP = adenosylcob(III)alamin + GMP + H(+) [RHEA:16049]
  alpha-ribazole 5'-phosphate + adenosylcob(III)inamide-GDP = adenosylcob(III)alamin 5'-phosphate + GMP + H(+) [RHEA:23560]

Not placed at a step:
Member: threonine-phosphate decarboxylase (EC 4.1.1.81). Genes: SAMN05192543_102892 (A0A1I3H801)
  O-phospho-L-threonine + H(+) = (R)-1-aminopropan-2-yl phosphate + CO2 [RHEA:11492]
Other members. Genes: SAMN05192543_10141 (A0A1I3D057), SAMN05192543_10146 (A0A1I3D0E0), SAMN05192543_10143 (A0A1I3D0F4), SAMN05192543_10148 (A0A1I3D0H6), SAMN05192543_10147 (A0A1I3D0L5), cobD (SAMN05192543_102893, A0A1I3H820), cobQ (SAMN05192543_102895, A0A1I3H8B4), cobD (SAMN05192543_103632, A0A1I3JAR6)
